Nitrate reduction (assimilation) in Agromyces atrinae

Class: Nitrogen metabolism. Proteins placed by automatic annotation (unreviewed entries).

Member: assimilatory sulfite reductase (ferredoxin) (EC 1.8.7.1). Genes: ESP50_04755 (A0A4Q2M550)
  hydrogen sulfide + 6 oxidized [2Fe-2S]-[ferredoxin] + 3 H2O = sulfite + 6 reduced [2Fe-2S]-[ferredoxin] + 7 H(+) [RHEA:23132]
